Carbohydrates and related molecules in Corynebacterium caspium DSM 44850
Subsystem of EMBL GEMs Corynebacterium caspium DSM 44850, a genome-scale metabolic model of Corynebacterium caspium DSM 44850. It holds 6 reactions and 1 gene.
The model file names no subsystems; reactions are grouped by the subsystem or pathway that their identifiers have in BiGG, VMH, KEGG or MetaCyc, so a group may be only a fragment of its pathway.

- H2O + Cellobiose → 2 D-Glucose in the extracellular space. Beta glucosidase  cellobiose (EC 3.2.1.21, 3.2.1.74), encoded by WP_018341167.1.
- H2O + Alpha Methyl D glucoside → D-Glucose + Methanol in the extracellular space. Beta glucosidase  methyl alpha D glucoside (EC 3.2.1.21), encoded by WP_018341167.1.
- H2O + Beta Methylglucoside → D-Glucose + Methanol in the extracellular space. Beta glucosidase (EC 3.2.1.21), encoded by WP_018341167.1.
- ATP + D Gluconate → 6-Phospho-D-gluconate + ADP + H+ in the cytosol. Gluconokinase (EC 2.7.1.12), no gene assigned.
- H2O + Salicin 6-phosphate → D-Glucose 6-phosphate + 2 Hydroxymethyl phenol in the cytosol. Salicin 6 phosphate glucohydrolase (EC 3.2.1.86), encoded by WP_018341167.1.
- FAD + D-Sorbitol ⇌ FADH2 + L Sorbose in the cytosol. D sorbitol dehydrogenase (EC 1.1.99.21), no gene assigned.